Riboflavin biosynthesis in Falsiroseomonas algicola

Class: Cofactor biosynthesis. Proteins placed by automatic annotation (unreviewed entries).

Sub-pathway: 2-hydroxy-3-oxobutyl phosphate from D-ribulose 5-phosphate
Step 1 of 1: 3,4-dihydroxy-2-butanone-4-phosphate synthase (EC 4.1.99.12). Genes: ribB (G3576_18620, A0A6M1LNT3)
  D-ribulose 5-phosphate = (2S)-2-hydroxy-3-oxobutyl phosphate + formate + H(+) [RHEA:18457]

Sub-pathway: 5-amino-6-(D-ribitylamino)uracil from GTP
Step 1 of 4: GTP cyclohydrolase II (EC 3.5.4.25). Genes: ribA (G3576_24165, A0A6M1LRT4)
  GTP + 4 H2O = 2,5-diamino-6-hydroxy-4-(5-phosphoribosylamino)-pyrimidine + formate + 2 phosphate + 3 H(+) [RHEA:23704]
Step 2 of 4: diaminohydroxyphosphoribosylaminopyrimidine deaminase (EC 3.5.4.26); 5-amino-6-(5-phosphoribosylamino)uracil reductase (EC 1.1.1.193). Genes: ribD (G3576_18610, A0A6M1LPG6)
  2,5-diamino-6-hydroxy-4-(5-phosphoribosylamino)-pyrimidine + H2O + H(+) = 5-amino-6-(5-phospho-D-ribosylamino)uracil + NH4(+) [RHEA:21868]
  5-amino-6-(5-phospho-D-ribitylamino)uracil + NADP(+) = 5-amino-6-(5-phospho-D-ribosylamino)uracil + NADPH + H(+) [RHEA:17845]

Sub-pathway: riboflavin from 2-hydroxy-3-oxobutyl phosphate and 5-amino-6-(D-ribitylamino)uracil
Step 1 of 2: 6,7-dimethyl-8-ribityllumazine synthase (EC 2.5.1.78). Genes: ribH (G3576_18625, A0A6M1LNV6)
  (2S)-2-hydroxy-3-oxobutyl phosphate + 5-amino-6-(D-ribitylamino)uracil = 6,7-dimethyl-8-(1-D-ribityl)lumazine + phosphate + 2 H2O + H(+) [RHEA:26152]
